Organism: Micromonospora acroterricola. Proteins placed by automatic annotation (unreviewed entries).

Member: assimilatory sulfite reductase (ferredoxin) (EC 1.8.7.1). Genes: DKT68_01525 (A0A317DEB8)
  hydrogen sulfide + 6 oxidized [2Fe-2S]-[ferredoxin] + 3 H2O = sulfite + 6 reduced [2Fe-2S]-[ferredoxin] + 7 H(+) [RHEA:23132]

Pathway: nitrate reduction (assimilation) (nitrogen metabolism) in Micromonospora acroterricola.
